Organism: Cucurbita maxima. Proteins placed by automatic annotation (unreviewed entries).

Other members. Genes: LOC111465745 (A0A6J1HLX8), LOC111465958 (A0A6J1HME9), LOC111466575 (A0A6J1HR01), LOC111469591 (A0A6J1I4L8), LOC111469601 (A0A6J1I4N4), LOC111471640 (A0A6J1I7T2), LOC111472727 (A0A6J1IAH3), LOC111478064 (A0A6J1IJS0), LOC111478469 (A0A6J1IMW3), LOC111478193 (A0A6J1IT83), LOC111479673 (A0A6J1IYS2), LOC111479914 (A0A6J1IZP4), LOC111479909 (A0A6J1IZQ6), LOC111483274 (A0A6J1J478), LOC111484873 (A0A6J1J9W7), LOC111483837 (A0A6J1JF30), LOC111486432 (A0A6J1JFK5), LOC111484080 (A0A6J1JFN5), LOC111488508 (A0A6J1JNL4), LOC111487672 (A0A6J1JRG1), LOC111488222 (A0A6J1JTM2), LOC111493308 (A0A6J1K8S5), LOC111492649 (A0A6J1KCL1), LOC111494173 (A0A6J1KE62), LOC111497638 (A0A6J1KU23), LOC111499137 (A0A6J1KVQ5), LOC111497937 (A0A6J1KX45)

Pathway: pectin biosynthesis (glycan metabolism) in Cucurbita maxima.
